Phosphatidylglycerol biosynthesis in Vagococcus martis

Class: Phospholipid metabolism. Proteins placed by automatic annotation (unreviewed entries).

Sub-pathway: phosphatidylglycerol from CDP-diacylglycerol
Step 1 of 2: CDP-diacylglycerol--glycerol-3-phosphate 1-phosphatidyltransferase (EC 2.7.8.5). Genes: BW731_03975 (A0A1V4DG62)
  a CDP-1,2-diacyl-sn-glycerol + sn-glycerol 3-phosphate = a 1,2-diacyl-sn-glycero-3-phospho-(1'-sn-glycero-3'-phosphate) + CMP + H(+) [RHEA:12593]
